# Protein biosynthesis > ribosome biogenesis > large ribosomal subunit (LSU) > LSU processome > 60S ribosomal subunit cytoplasmic maturation > maturation factor (Sdo1)

Organism: Medicago truncatula
Source: MapMan bin assignment (PLAZA 5.0)

Genes assigned to this bin (1):
- Medtr6g085170

Identifier: 17.1.2.2.3.5
Parent bin: Protein biosynthesis > ribosome biogenesis > large ribosomal subunit (LSU) > LSU processome > 60S ribosomal subunit cytoplasmic maturation
